FMN biosynthesis in Thalassoglobus neptunius

Class: Cofactor biosynthesis. Proteins placed by automatic annotation (unreviewed entries).

Sub-pathway: FMN from riboflavin (ATP route)
Step 1 of 1: riboflavin kinase (EC 2.7.1.26); FAD synthase (EC 2.7.7.2). Genes: ribF (KOR42_20410, A0A5C5X7L4)
  riboflavin + ATP = FMN + ADP + H(+) [RHEA:14357]
  FMN + ATP + H(+) = FAD + diphosphate [RHEA:17237]
